EMBL GEMs Cedecea neteri SSMD04, a genome-scale metabolic model of Cedecea neteri SSMD04: subsystems with one or two reactions
The model file names no subsystems; reactions are grouped by the subsystem or pathway that their identifiers have in BiGG, VMH, KEGG or MetaCyc, so a group may be only a fragment of its pathway.

Benzoate degradation
1. 3-oxoadipyl-CoA thiolase (3OXCOAT), EC 2.3.1.174
   CoA + 3-Oxoadipyl-CoA → Acetyl-CoA + Succinyl-CoA  (cytosol)
   Genes: WP_038472115.1

Urea cycle and metabolism of amino groups
1. 4-Aminobutyraldehyde:NAD+ oxidoreductase (4ABUTD), EC 1.2.1.3
   4-Aminobutanal + H2O + NADP+ → 4-Aminobutanoate + 2 H+ + NADPH  (cytosol)
   Genes: WP_038477709.1 or WP_038479756.1

Carbohydrate Metabolism
1. Acetolactate decarboxylase (ACLDC), EC 4.1.1.5
   (S)-2-Acetolactate + H+ → CO2 + R Acetoin  (cytosol)
   Genes: WP_038472943.1

Fatty Acid Degradation
1. Acyl-CoA dehydrogenase (hexanoyl-CoA) (ACOAD2), EC 1.3.1.44
   H+ + Trans-Hex-2-enoyl-CoA + NADH → Hexanoyl-CoA (n-C6:0CoA) + NAD+  (cytosol)
   Genes: WP_038475340.1

Amino acids and related molecules
1. Acetylornithine deacetylase (ACODA_1), EC 3.5.1.14, 3.5.1.16
   N2-Acetyl-L-ornithine + H2O → Acetate + L Ornithine  (cytosol)
   Genes: WP_038472377.1
2. Ornithine carbamoyltransferase (OCBT_1), EC 2.1.3.3
   Carbamoyl phosphate + L Ornithine ⇌ L-Citrulline + H+ + Phosphate  (cytosol)
   Genes: WP_038472373.1

Riboflavin metabolism
1. ACP1 FMN (ACP1_FMN), EC 3.1.3.2
   FMN + H2O → Phosphate + Riboflavin  (cytosol)
   Genes: WP_038474416.1

Vitamins and Cofactor Biosynthesis
1. Acyl Carrier Protein Synthase (ACPS), EC 3.6.1.-
   CoA + H2O → 2 H+ + Pantetheine 4'-phosphate + Adenosine 3',5'-bisphosphate  (cytosol)
   Genes: WP_038482101.1
2. Oxygen Independent coproporphyrinogen-III oxidase (CPPPGOAN2)
   2 S-Adenosyl-L-methionine + Coproporphyrinogen III + 2 NADPH + 2 Ferredoxin (oxidized form 4:2) → 2 CO2 + 2 5'-Deoxyadenosine + 2 H+ + 2 L-Methionine + 2 NADP+ + Protoporphyrinogen IX + 2 Ferredoxin (reduced form 4:2)  (cytosol)
   Genes: WP_038476457.1

Redox Metabolism
1. Peroxidase (multiple substrates) (PRDX), EC 1.11.1.7
   Hydrogen peroxide + Methanol → Formaldehyde + 2 H2O  (cytosol)
2. Aldehyde dehydrogenase  formaldehyde  NAD (ALDD1), EC 1.2.1.46
   Formaldehyde + H2O + NAD+ → Formate + 2 H+ + NADH  (cytosol)
   Genes: WP_038478670.1 or WP_038479044.1

beta-Alanine metabolism
1. B alanine pyruvate aminotransferase (APATr), EC 2.6.1.18
   Beta-Alanine + Pyruvate ⇌ L-Alanine + Malonate semialdehyde  (cytosol)

ARG transport
1. Arginine/ornithine antiporter (ARGORNt7)
   Ornithine [cytosol] + L-Arginine [extracellular space] ⇌ L-Arginine [cytosol] + Ornithine [extracellular space]
   Genes: WP_038473100.1

Glycine, serine and threonine metabolism
1. Betaine-aldehyde dehydrogenase (BETALDHx), EC 1.2.1.8
   Betaine aldehyde + H2O + NAD+ → Glycine betaine + 2 H+ + NADH  (cytosol)
   Genes: WP_038472269.1 or WP_038479044.1
2. L-cysteine (CYS), EC 4.2.1.22
   Hydrogen sulfide + L-Serine → L-Cysteine + H2O  (cytosol)
   Genes: WP_038472207.1

Alternate Carbon and Nitrogen source, Amines and Polyamines Metabolism
1. Betaine-aldehyde dehydrogenase (BETALDHy), EC 1.2.1.8
   Betaine aldehyde + H2O + NADP+ → Glycine betaine + 2 H+ + NADPH  (cytosol)
   Genes: WP_038472269.1 or WP_038479044.1

Cellulose Metabolism
1. Cellobiose phosphorylase (CEPA), EC 2.4.1.20
   Phosphate + Cellobiose ⇌ D-Glucose 1-phosphate + D-Glucose  (cytosol)
   Genes: WP_038472971.1

Other Amino Acid Metabolism
1. Choline dehydrogenase (CHOLD), EC 1.1.1.1
   Choline + NAD+ → Betaine aldehyde + H+ + NADH  (cytosol)
   Genes: WP_038472272.1 or WP_038482485.1

Nucleotides
1. Adenylate kinase (CPK1)
   CMP + CTP ⇌ 2 CDP  (cytosol)
   Genes: WP_038480225.1
2. Adenylate kinase (CYTK2_1)
   CTP + DCMP ⇌ CDP + DCDP  (cytosol)
   Genes: WP_038480225.1

Nucleotide Metabolism
1. CTP synthase  NH3 (CTPS1), EC 6.3.4.2
   ATP + Ammonium + UTP → ADP + CTP + 2 H+ + Phosphate  (cytosol)
   Genes: WP_038473494.1

Phenylacetyl-CoA pathway
1. 1,2-Dihydroxy-1,2-dihydrophenylacetyl-CoA Hydratase/Isomerase/Ketothiolase complex (DHPACCOAHIT)
   CoA + 2 H2O + 1,2-Dihydroxy-1,2-dihydrophenylacetyl-CoA → (3S)-3-Hydroxyadipyl-CoA + Acetyl-CoA + H+ + H2  (cytosol)
   Genes: WP_038472094.1 and WP_038472109.1 and WP_038472115.1

Fructose and mannose metabolism
1. D Fructose 1 phosphate D glyceraldehyde 3 phosphate lyase (FBA2), EC 4.1.2.13
   D-Fructose 1-phosphate ⇌ Dihydroxyacetone phosphate + D-Glyceraldehyde  (cytosol)
   Genes: WP_038476011.1
2. D sorbitol dehydrogenase  D fructose producing (SBTD_D2), EC 1.1.1.15
   NAD+ + D-Sorbitol → D-Fructose + H+ + NADH  (cytosol)

Methane metabolism
1. Formate dehydrogenase (FDH), EC 1.2.1.2
   Formate + NAD+ → CO2 + NADH  (cytosol)
   Genes: WP_038472838.1 and WP_071842961.1

Wood Ljungadhl Pathway
1. Formate Dehydrogenase(Ferredoxin dependent) (FDH7)
   CO2 + H+ + Ferredoxin (reduced form 4:2) → Formate + Ferredoxin (oxidized form 4:2)  (cytosol)
   Genes: WP_038477401.1

Phosphate and sulfur
1. FMN dependent monooxygenase  taurine (FDMO4_1)
   O2 + Taurine + Flavin mononucleotide reduced → FMN + H+ + H2O + Sulfite + Aminoacetaldehyde  (cytosol)
2. Sulfite reductase  NADPH2 (SULR_1), EC 1.8.1.2
   4 H+ + 3 NADPH + Sulfite → 3 H2O + Hydrogen sulfide + 3 NADP+  (cytosol)
   Genes: WP_038479365.1

Iron uptake and metabolism
1. Flavodoxin reductase (NADPH) (FLDR2)
   2 Flavodoxin semi oxidized + NADPH → 2 Flavodoxin reduced + H+ + NADP+  (cytosol)
   Genes: (WP_038477066.1 and WP_038479157.1) or (WP_038477066.1 and WP_081948222.1)

Glyoxylate and dicarboxylate metabolism
1. Glycolate oxidase (GLYCTO1), EC 1.1.3.15
   Glycolate + O2 → Glyoxylate + Hydrogen peroxide  (cytosol)
   Genes: WP_038473275.1 or WP_038479413.1
2. Glyoxylate oxidase (GLXO1)
   Glyoxylate + H2O + NAD+ → 2 H+ + NADH + Oxalate  (cytosol)
   Genes: WP_038477709.1 or WP_038479044.1 or WP_038479756.1

Glyoxylate Metabolism
1. Glycolate dehydrogenase (NAD) (GLYCLTDx), EC 1.1.1.79
   Glyoxylate + H+ + NADH → Glycolate + NAD+  (cytosol)
   Genes: WP_038473798.1 or WP_038477460.1
2. Glycolate dehydrogenase (NADP) (GLYCLTDy), EC 1.1.1.79
   Glyoxylate + H+ + NADPH → Glycolate + NADP+  (cytosol)
   Genes: WP_038473798.1 or WP_038477460.1

Purine metabolism
1. Gnnuc (GNNUC), EC 3.2.2.8
   Guanosine + H2O → Guanine + D-Ribose  (cytosol)
   Genes: WP_038477643.1

Glutathione metabolism
1. Glutathione peridoxase (GTHPi), EC 1.11.1.9
   2 Reduced glutathione + Hydrogen peroxide → Oxidized glutathione + 2 H2O  (cytosol)
   Genes: WP_038472959.1 or WP_038473318.1

Putative Transporters
1. 3-hydroxycinnamic acid transport via proton symport, reversible (HCINNMt2r)
   3-hydroxycinnamic acid [extracellular space] + H+ [extracellular space] ⇌ 3-hydroxycinnamic acid [cytosol] + H+ [cytosol]
2. 3-phenylpropionate transport via proton symport, reversible (PPPNt2r)
   H+ [extracellular space] + Phenylpropanoate [extracellular space] ⇌ H+ [cytosol] + Phenylpropanoate [cytosol]
   Genes: WP_038479940.1

Tyrosine metabolism
1. 2-hydroxyhepta-2,4-diene-1,7-dioate isomerase (HHDDI)
   2-Hydroxyhepta-2-4-dienedioate ⇌ 2-Oxohept-3-ene-1,7-dioate  (cytosol)
   Genes: WP_038475972.1 or WP_038482143.1
2. 2-oxo-hept-3-ene-1,7-dioate hydratase (OHEDH), EC 4.2.1.-
   H2O + 2-Oxohept-3-ene-1,7-dioate → 2,4-Dihydroxyhept-2-enedioate  (cytosol)
   Genes: WP_038481180.1

Central Metabolism
1. Inositol 2-dehydrogenase (INS2D), EC 1.1.1.18
   Myo-Inositol + NAD+ → H+ + NADH + 2-Inosose  (cytosol)
   Genes: WP_038478910.1 or WP_038478922.1

Polyprenyl Metabolism
1. 2C-methyl-D-erythritol 2,4 cyclodiphosphate dehydratase (MECDPDH)
   2-C-methyl-D-erythritol 2,4-cyclodiphosphate + H+ → 1-hydroxy-2-methyl-2-(E)-butenyl 4-diphosphate + H2O  (cytosol)
   Genes: WP_038480003.1

Inositol phosphate metabolism
1. Myo Inositol 1 phosphate synthase (MI1PS), EC 5.5.1.4
   D-Glucose 6-phosphate → 1D-myo-Inositol 1-phosphate  (cytosol)

Inositol Metabolism
1. Methylmalonate-semialdehyde dehydrogenase (malonic semialdehyde) (MMSAD3), EC 1.2.1.27
   CoA + Malonate semialdehyde + NAD+ → Acetyl-CoA + CO2 + NADH  (cytosol)
   Genes: WP_038478903.1

Oxidoreduction of electron transfer metabolites
1. NADH dehydrogenase (ubiquinone-8 & 3.5 protons) (NADH6), EC 1.6.5.3
   4.5 H+ [cytosol] + NADH [cytosol] + Ubiquinone-8 [cytosol] → NAD+ [cytosol] + Ubiquinol-8 [cytosol] + 3.5 H+ [extracellular space]
   Genes: WP_008459774.1 and WP_008459776.1 and WP_008459783.1 and WP_016537431.1 and WP_038480861.1 and WP_038480864.1 and WP_038480868.1 and WP_038480872.1 and WP_038480878.1 and WP_038480884.1 and WP_038480887.1 and WP_038480890.1 and WP_038483324.1
2. Succinyl-coA reductase (NADPH) (SSCOARy), EC 1.2.1.76
   H+ + NADPH + Succinyl-CoA ⇌ CoA + NADP+ + Succinic semialdehyde  (cytosol)
   Genes: WP_038479239.1

Other
1. Ammomnium proton dissociation (NH3c)
   H+ + Ammonia ⇌ Ammonium  (cytosol)
   Genes: none (spontaneous)

Biomass and maintenance functions
1. Nucleoside-triphosphatase (ATP) (NTP1), EC 3.6.4.9
   ATP + H2O → ADP + H+ + Phosphate  (cytosol)
   Genes: WP_038475080.1 or WP_038478498.1 or WP_038479973.1 or WP_071842950.1
2. ATP maintenance requirement (ATPM), EC 3.6.1.15, 3.6.1.3, 3.6.1.5
   ATP + H2O → ADP + H+ + Phosphate  (cytosol)
   Genes: none (spontaneous)

Nitrite metabolism
1. NTRARz
   Nitrate + Reduced thioredoxin → H2O + Nitrite + Oxidized thioredoxin  (cytosol)
   Genes: WP_016535150.1

ORN transport
1. Ornithine transport via ABC system (ORNabc), EC 3.6.3.21
   ATP [cytosol] + H2O [cytosol] + Ornithine [extracellular space] → ADP [cytosol] + H+ [cytosol] + Ornithine [cytosol] + Phosphate [cytosol]
   Genes: WP_038480773.1 and WP_038480779.1 and WP_038480783.1 and WP_038480786.1

Amino Acid Metabolism
1. Ornithine transacetylase (ORNTAC), EC 2.3.1.35
   N2-Acetyl-L-ornithine + L-Glutamate ⇌ N-Acetyl-L-glutamate + Ornithine  (cytosol)
   Genes: WP_038473189.1
2. Phosphoserine:homoserine phosphotransferase (STPT1)
   L-Homoserine + O-Phospho-L-serine → O-Phospho-L-homoserine + L-Serine  (cytosol)
   Genes: WP_038478062.1

Photorespiration/Glyoxylate Degredation
1. Oxalate decarboxylase (OXADC), EC 4.1.1.2
   H+ + Oxalate → CO2 + Formate  (cytosol)
   Genes: WP_038475918.1

Respiration
1. Polyphosphate kinase (PPK2r)
   ATP + Diphosphate → ADP + Inorganic triphosphate  (cytosol)
   Genes: WP_038480087.1
2. Polyphosphate kinase (PPKr)
   ATP + Phosphate → ADP + Diphosphate  (cytosol)
   Genes: WP_038480087.1

Raffinose Metabolism
1. Raffinose hydrolyzing enzyme (RAFH), EC 3.2.1.26
   H2O + Raffinose → D-Fructose + Melibiose  (cytosol)
   Genes: WP_038472298.1 or WP_038480162.1

Alternate Carbon source
1. Raffinose hydrolase (RAFHpp), EC 3.2.1.26
   H2O + Raffinose → D-Fructose + Melibiose  (periplasm)
   Genes: WP_038480162.1

Pentose and glucuronate interconversions
1. RBK Dr (RBK_Dr), EC 2.7.1.16, 2.7.1.47
   ATP + D-Ribulose → ADP + H+ + D-Ribulose 5-phosphate  (cytosol)
   Genes: WP_038479911.1

PEP-dependent transporter
1. D-sorbitol transport via PEP:Pyr PTS (SBTpts)
   Phosphoenolpyruvate [cytosol] + D-Sorbitol [extracellular space] → Pyruvate [cytosol] + D-Sorbitol 6-phosphate [cytosol]
   Genes: WP_002913505.1 and WP_008458272.1 and WP_038479506.1 and WP_038479509.1 and WP_038480424.1

Secondary transporters
1. D sorbitol transport in via proton symport (SBTt2)
   H+ [extracellular space] + D-Sorbitol [extracellular space] → H+ [cytosol] + D-Sorbitol [cytosol]
   Genes: WP_038471883.1

Alanine, aspartate and glutamate metabolism
1. Serine-pyruvate aminotransferase (SPTc), EC 2.6.1.51
   Pyruvate + L-Serine ⇌ L-Alanine + Hydroxypyruvate  (cytosol)

FUM transport
1. Succinate:fumarate antiporter (SUCFUMt)
   Succinate [cytosol] + Fumarate [extracellular space] ⇌ Fumarate [cytosol] + Succinate [extracellular space]
   Genes: WP_038474767.1 or WP_038476436.1 or WP_038476783.1

Cofactor and Prosthetic Group Metabolism
1. Hydrogen peroxide reductase (thioredoxin) (THIORDXi), EC 1.11.1.16
   Hydrogen peroxide + Reduced thioredoxin → 2 H2O + Oxidized thioredoxin  (cytosol)
   Genes: WP_038473318.1 or (WP_038476936.1 and WP_038480330.1) or (WP_038479759.1 and WP_038480330.1)

Thiamine metabolism
1. Thiaminase (TMN), EC 3.5.99.2
   H2O + Thiamin → 4-Amino-5-hydroxymethyl-2-methylpyrimidine + 4-Methyl-5-(2-hydroxyethyl)-thiazole + H+  (cytosol)
   Genes: WP_038481504.1

Tryptophan metabolism
1. Tryptophan transaminase (TRPTA), EC 2.6.1.27
   2-Oxoglutarate + L-Tryptophan ⇌ L-Glutamate + Indolepyruvate  (cytosol)
   Genes: WP_038472176.1 or WP_038476670.1 or WP_038477747.1 or WP_038479341.1 or WP_038481145.1

Nucleotides and nucleic acids
1. Uricase (URIC), EC 1.7.3.3
   2 H2O + O2 + Urate → Allantoin + CO2 + Hydrogen peroxide  (cytosol)